EMBL GEMs Candidatus Protochlamydia naegleriophila KNic: NAD Metabolism
Organism: Candidatus Protochlamydia naegleriophila KNic
4 reactions and 3 genes.
The model file names no subsystems; reactions are grouped by the subsystem or pathway that their identifiers have in BiGG, VMH, KEGG or MetaCyc, so a group may be only a fragment of its pathway.

reaction | equation | compartment | EC | gene rule | PMID
NADS2: Nicotinate-mononucleotide adenylyltransferase | ATP + Deamino-NAD+ + L-Glutamine + H2O => AMP + L-Glutamate + H+ + NAD+ + Diphosphate | cytosol | 6.3.5.1 | WP_059061912.1 | -
NMNHYD: Nicotinamide ribonucleotide phosphohydrolase | H2O + NMN => Phosphate + N Ribosylnicotinamide C11H15N2O5 | cytosol | 3.1.3.5 | WP_059060169.1 or WP_059062373.1 | -
NICRNS: Nicotinate D-ribonucleotide synthase (ATP) | ATP + Nicotinate D-ribonucleoside => ADP + H+ + Nicotinate D-ribonucleotide | cytosol | 2.7.1.173 | WP_059060169.1 | -
NT5C: 5'-nucleotidase | H2O + Nicotinate D-ribonucleotide => Phosphate + Nicotinate D-ribonucleoside | cytosol | 3.1.3.5 | WP_059062373.1 | -

Genes: WP_059061912.1, WP_059060169.1, WP_059062373.1